Organism: Methyloceanibacter stevinii. Proteins placed by automatic annotation (unreviewed entries).

Sub-pathway: (R)-lactate from methylglyoxal
Step 2 of 2: hydroxyacylglutathione hydrolase (EC 3.1.2.6). Genes: gloB (AUC70_11455, A0A1E3VIZ7)
  an S-(2-hydroxyacyl)glutathione + H2O = a 2-hydroxy carboxylate + glutathione + H(+) [RHEA:21864]

Pathway: methylglyoxal degradation (secondary metabolite metabolism) in Methyloceanibacter stevinii.
